# Naphthalene degradation - Aciduliprofundum boonei
KEGG pathway abi00626
Organism: Aciduliprofundum boonei (Prokaryotes > Archaea > Thermoplasmatota > Aciduliprofundum)
Projected from a reference pathway through KEGG orthologs, so not all of it need apply to this organism.
Class: Metabolism > Xenobiotics biodegradation and metabolism

Reactions:
1-Hydroxymethylnaphthalene => 1-Naphthaldehyde. 1-Hydroxymethylnaphthalene + NAD+ <=> 1-Naphthaldehyde + NADH + H+ (R06917, EC 1.1.1.1). Catalysed by alcohol dehydrogenase, propanol-preferring: Aboo_0352.
(2-Naphthyl)methanol => 2-Naphthaldehyde. (2-Naphthyl)methanol + NAD+ <=> 2-Naphthaldehyde + NADH + H+ (R06927, EC 1.1.1.1). Catalysed by alcohol dehydrogenase, propanol-preferring: Aboo_0352.
